Organism: Nocardia aurantia. Proteins placed by automatic annotation (unreviewed entries).

Member: enoyl-CoA hydratase (EC 4.2.1.17); 3-hydroxyacyl-CoA dehydrogenase (EC 1.1.1.35). Genes: fadB_1 (NRB56_12620, A0A7K0DIS8)
  a (3S)-3-hydroxyacyl-CoA = a (2E)-enoyl-CoA + H2O [RHEA:16105]
  a (3S)-3-hydroxyacyl-CoA + NAD(+) = a 3-oxoacyl-CoA + NADH + H(+) [RHEA:22432]
  a 4-saturated-(3S)-3-hydroxyacyl-CoA = a (3E)-enoyl-CoA + H2O [RHEA:20724]
Member: 3-hydroxyacyl-CoA dehydrogenase (EC 1.1.1.35). Genes: fadJ_2 (NRB56_70950, A0A7K0E085)
  a (3S)-3-hydroxyacyl-CoA + NAD(+) = a 3-oxoacyl-CoA + NADH + H(+) [RHEA:22432]
Other members. Genes: crt_1 (NRB56_00280, A0A7K0DFA9)

Pathway: fatty acid beta-oxidation (lipid metabolism) in Nocardia aurantia.
